Gut microbiome atlas model msp_0444: Starch and sucrose metabolism
Organism: unclassified Ruminococcaceae (metagenomic species pangenome msp_0444)
16 reactions.
The model file names no subsystems; reactions are grouped by the subsystem or pathway that their identifiers have in BiGG, VMH, KEGG or MetaCyc, so a group may be only a fragment of its pathway.

- H2O + CELB → 2 beta-D-Glucose in the cytosol. beta-D-Glucoside glucohydrolase (EC 3.2.1.21), no gene assigned.
- H2O + CELB → 2 D-Glucose in the cytosol. 1,4-beta-D-Glucan glucohydrolase (EC 3.2.1.74, 3.2.1.21), no gene assigned.
- Phosphate + H+ + CELB ⇌ D-Glucose + Glucose-1-phosphate in the cytosol. Cellobiose:orthophosphate alpha-D-glucosyltransferase (EC 2.4.1.20), no gene assigned.
- Maltose + Amylotriose ⇌ D-Glucose + Maltotetraose in the cytosol. Amylomaltase (maltotriose) (EC 2.4.1.25), no gene assigned.
- Maltose + Maltotetraose ⇌ D-Glucose + Maltopentaose in the cytosol. Amylomaltase (maltotetraose) (EC 2.4.1.25), no gene assigned.
- Maltose + Maltopentaose ⇌ D-Glucose + Maltohexaose in the cytosol. Amylomaltase (maltopentaose) (EC 2.4.1.25), no gene assigned.
- ATP + Glucose-1-phosphate ⇌ PPi + ADPglucose in the cytosol. ATP:alpha-D-glucose-1-phosphate adenyltransferase (EC 2.7.7.27), no gene assigned.
- CTP + Glucose-1-phosphate ⇌ PPi + CDP-glucose in the cytosol. CTP:D-glucose-1-phosphate cytidylyltransferase (EC 2.7.7.33), no gene assigned.
- Phosphate + H+ + Starch ⇌ Glucose-1-phosphate + Amylose in the cytosol. 1,4-alpha-D-Glucan:orthophosphate alpha-D-glucosyltransferase (EC 2.4.1.1), no gene assigned.
- UDPglucuronate ⇌ UDPgalacturonate in the cytosol. UDPglucuronate 4-epimerase (EC 5.1.3.6), no gene assigned.
- beta-D-Glucose 1-phosphate ⇌ beta-D-Glucose 6-phosphate in the cytosol. beta-D-Glucose 1-phosphate 1,6-phosphomutase (EC 5.4.2.6), no gene assigned.
- H2O + Cyclomaltodextrin → Maltodextrin in the cytosol. Cyclomaltodextrin dextrin-hydrolase (decyclizing) (EC 3.2.1.54), no gene assigned.
- H2O + D-Glucoside → D-Glucose + ROH in the cytosol. D-Glucoside glucohydrolase (EC 3.2.1.21), no gene assigned.
- Starch → 4 D-Glucose + Maltose in the cytosol. 1,4-alpha-D-Glucan maltohydrolase (EC 3.2.1.2), no gene assigned.
- H2O + Maltose → 2 D-Glucose in the cytosol. alpha-D-Glucoside glucohydrolase (EC 3.2.1.20), no gene assigned.
- Maltose ⇌ TRHL in the cytosol. Maltose alpha-D-glucosylmutase (EC 5.4.99.16), no gene assigned.